DNA replication in Dibothriocephalus latus

Class: Genetic information processing. Proteins placed by automatic annotation (unreviewed entries).

Member: ribonucleoside-diphosphate reductase (EC 1.17.4.1). Genes: DILT_LOCUS14006 (A0A3P7PSY1)
  a 2'-deoxyribonucleoside 5'-diphosphate + [thioredoxin]-disulfide + H2O = a ribonucleoside 5'-diphosphate + [thioredoxin]-dithiol [RHEA:23252]
